Cell wall organisation > lignin > monolignol biosynthesis > hydroxycinnamoyl-CoA:quinate/shikimate O-hydroxycinnamoyltransferase (HCT)
Triticum aestivum, MapMan bin assignment (PLAZA 5.0)

Identifier: 21.6.1.1
Parent bin: Cell wall organisation > lignin > monolignol biosynthesis

Genes assigned to this bin (8):
- LOC123045927 (hydroxycinnamoyltransferase 1)
- LOC123053797 (hydroxycinnamoyltransferase 1)
- LOC123075881 (hydroxycinnamoyltransferase 1)
- LOC123127802 (hydroxycinnamoyltransferase 2)
- LOC123137447 (hydroxycinnamoyltransferase 2)
- LOC123144794 (hydroxycinnamoyltransferase 2)
- LOC123162624 (hydroxycinnamoyltransferase 1)
- LOC123189665 (hydroxycinnamoyltransferase 1)
